Organism: Musa acuminata
Source: MapMan bin assignment (PLAZA 5.0)

Genes assigned to this bin (1):
- Ma04_g05510

MapMan bin: Amino acid metabolism > biosynthesis > pyruvate family > pyruvate-derived amino acids > dihydroxy-acid dehydratase
Identifier: 4.1.3.2.3
Parent bin: Amino acid metabolism > biosynthesis > pyruvate family > pyruvate-derived amino acids
